Organism: Rattus norvegicus (translated from human by orthology)
Modification: phosphorylation

Substrates and sites (the sources may list a subunit or partner of the modifying enzyme):
Cfl1: Ser3 [SIGNOR; PMID 15580268]

Enzyme: Pdxp